Pyrimidine metabolism in Alkalitalea saponilacus SC BZ SP2
Subsystem of EMBL GEMs Alkalitalea saponilacus SC BZ SP2, a genome-scale metabolic model of Alkalitalea saponilacus SC BZ SP2. It holds 3 reactions and 3 genes.
The model file names no subsystems; reactions are grouped by the subsystem or pathway that their identifiers have in BiGG, VMH, KEGG or MetaCyc, so a group may be only a fragment of its pathway.

1. DCMP deaminase, EC 3.5.4.12
   DCMP + H+ + H2O <=> DUMP + Ammonium  (cytosol)
   Genes: WP_079557004.1

2. ITP:cytidine 5'-phosphotransferase, EC 2.7.1.48
   Cytidine + ITP => CMP + H+ + IDP  (cytosol)
   Genes: WP_079556166.1

3. Uridine kinase (ITP:Uridine), EC 2.7.1.48
   ITP + Uridine => H+ + IDP + UMP  (cytosol)
   Genes: WP_079556166.1 or WP_079558129.1